GMP biosynthesis in Botrytis fragariae

Class: Purine metabolism. Proteins placed by automatic annotation (unreviewed entries).

Sub-pathway: GMP from XMP (L-Gln route)
Step 1 of 1: GMP synthase (glutamine-hydrolyzing) (EC 6.3.5.2). Genes: Bfra_005511 (A0A8H6AR97)
  XMP + L-glutamine + ATP + H2O = GMP + L-glutamate + AMP + diphosphate + 2 H(+) [RHEA:11680]
